Pyrimidine catabolism in Pannonibacter phragmitetus 31801
Subsystem of EMBL GEMs Pannonibacter phragmitetus 31801, a genome-scale metabolic model of Pannonibacter phragmitetus 31801. It holds 3 reactions and 2 genes.
The model file names no subsystems; reactions are grouped by the subsystem or pathway that their identifiers have in BiGG, VMH, KEGG or MetaCyc, so a group may be only a fragment of its pathway.

1. Dihydropyrimidinase (5,6-dihydrouracil) (DHPM1), EC 3.5.2.2
   5,6-dihydrouracil + H2O → H+ + N-Carbamoyl-beta-alanine  (cytosol)

2. B-ureidopropionase (UPPN), EC 3.5.1.6
   2 H+ + H2O + N-Carbamoyl-beta-alanine → Beta-Alanine + CO2 + Ammonium  (cytosol)
   Genes: WP_058899765.1

3. Dihydrouracil dehydrogenase (NADP) (DURAD), EC 1.3.1.2
   5,6-dihydrouracil + NADP+ ⇌ H+ + NADPH + Uracil  (cytosol)
   Genes: WP_058898693.1